Organism: Symbiodinium natans. Proteins placed by automatic annotation (unreviewed entries).

Sub-pathway: (S)-lactate from pyruvate
Step 1 of 1: L-lactate dehydrogenase (EC 1.1.1.27). Genes: LDHB (SNAT2548_LOCUS3857, A0A812IEH3), LDHB (SNAT2548_LOCUS3842, A0A812IFY7)
  (S)-lactate + NAD(+) = pyruvate + NADH + H(+) [RHEA:23444]

Pathway: pyruvate fermentation to lactate (fermentation) in Symbiodinium natans.
